UMP biosynthesis via salvage pathway in Drechslerella stenobrocha 248

Class: Pyrimidine metabolism. Proteins placed by automatic annotation (unreviewed entries).

Sub-pathway: UMP from uridine
Step 1 of 1: uridine/cytidine kinase (EC 2.7.1.48). Genes: DRE_01849 (W7I976)
  cytidine + ATP = CMP + ADP + H(+) [RHEA:24674]
  uridine + ATP = UMP + ADP + H(+) [RHEA:16825]
